MapMan bin: External stimuli response > virus > tobamovirus multiplication > small GTPase (ARL8)
Species: Zea mays
Database: MapMan bin assignment (PLAZA 5.0)
Identifier: 26.11.2.4
Parent bin: External stimuli response > virus > tobamovirus multiplication

Genes assigned to this bin (4):
- LOC100191622 (uncharacterized LOC100191622)
- LOC100193835 (ADP-ribosylation factor-like A1A)
- LOC100217261 (uncharacterized LOC100217261)
- LOC100282662 (ADP-ribosylation factor-like protein 8B)
